# Cell cycle organisation > cytokinesis > phragmoplast microtubule organization > microtubule-associated protein (MAP65-3)

Organism: Durio zibethinus
Source: MapMan bin assignment (PLAZA 5.0)

Genes assigned to this bin (4):
- Duzib068G1114
- Duzib084G1278
- Duzib133G0366
- Duzib205G0098

Identifier: 13.4.3.5
Parent bin: Cell cycle organisation > cytokinesis > phragmoplast microtubule organization
